Myo3a
Organism: Mus musculus (translated from human by orthology)
Modification: phosphorylation
Protein name: Myosin-IIIa

Substrates and sites (the sources may list a subunit or partner of the modifying enzyme):
1. Myo3a: Ser177 [PhosphoSite]; Thr184 [PhosphoSite]; Ser313 [PhosphoSite]; Ser332 [PhosphoSite]